Methanosaeta thermophila PT

Carbohydrate-active enzymes of this genome, by CAZy family (locus or protein name [GenBank protein]).
Taxonomy ID: 349307
Lineage: cellular organisms; Archaea; Euryarchaeota; Methanomicrobia; Methanosarcinales; Methanosaetaceae; Methanosaeta; Methanosaeta thermophila; Methanothrix thermophila
Glycoside Hydrolases (GH) in 2 proteins; GlycosylTransferases (GT) in 24 proteins

GH15
  Mthe_1503 [ABK15275.1]
GH57
  Mthe_0255 [ABK14052.1]
GT2
  Mthe_0527 [ABK14318.1]
  Mthe_0961 [ABK14749.1]
  Mthe_0964 [ABK14752.1]
  Mthe_0965 [ABK14753.1]
  Mthe_1077 [ABK14860.1]
  Mthe_1259 [ABK15038.1]
  Mthe_1674 [ABK15440.1]
GT3
  Mthe_1552 [ABK15323.1]
GT4
  Mthe_0526 [ABK14317.1]
  Mthe_0797 [ABK14586.1]
  Mthe_1064 [ABK14848.1]
  Mthe_1549 [ABK15320.1]
  Mthe_1551 [ABK15322.1]
  Mthe_1675 [ABK15441.1]
  Mthe_1676 (probable fragment) [ABK15442.1]
  Mthe_1678 [ABK15444.1]
GT4+GT4
  Mthe_1073 [ABK14857.1]
GT20
  Mthe_0799 [ABK14588.1]
GT35
  Mthe_1399 [ABK15174.1]
GT66
  Mthe_1164 [ABK14946.1]
  Mthe_1498 [ABK15270.1]
  Mthe_1548 [ABK15319.1]
GTnc
  Mthe_0759 [ABK14549.1]
  Mthe_1677 [ABK15443.1]